Organism: Kalanchoe laxiflora
Source: PlantRegMap
Method: promoter scan with the factor's binding motif, no further support

Genes with the motif in their promoter (444):
Kaladp0085s0017 Kaladp0052s0007 Kaladp0057s0026 Kaladp0073s0077 Kaladp0094s0019 Kaladp0024s0381 Kaladp0055s0272 Kaladp0569s0002 Kaladp0057s0060 Kaladp0008s0695 Kaladp0046s0238 Kaladp0036s0045 Kaladp0053s0385 Kaladp0042s0327 Kaladp0033s0036 Kaladp0040s0676 Kaladp0878s0011 Kaladp0008s0057 Kaladp0809s0115 Kaladp0050s0115 Kaladp0036s0056 Kaladp0050s0065 Kaladp0101s0161 Kaladp0070s0185 Kaladp0060s0437
Kaladp0066s0054 Kaladp0083s0052 Kaladp0076s0142 Kaladp0070s0079 Kaladp0087s0098 Kaladp0085s0125 Kaladp0037s0065 Kaladp0053s0302 Kaladp0070s0164 Kaladp0101s0270 Kaladp0080s0105 Kaladp0050s0063 Kaladp0095s0153 Kaladp0045s0518 Kaladp0024s0222 Kaladp0011s0299 Kaladp0071s0342 Kaladp0081s0201 Kaladp0630s0055 Kaladp0070s0054 Kaladp0007s0023 Kaladp0064s0058 Kaladp0515s0098 Kaladp0022s0238 Kaladp0068s0303
Kaladp0034s0060 Kaladp0048s0067 Kaladp0098s0184 Kaladp1221s0026 Kaladp0039s0578 Kaladp0747s0023 Kaladp0039s0166 Kaladp0024s0588 Kaladp0040s0021 Kaladp0011s0703 Kaladp0001s0322 Kaladp0095s0716 Kaladp0902s0003 Kaladp0011s0017 Kaladp0040s0711 Kaladp0403s0005 Kaladp0042s0064 Kaladp1322s0005 Kaladp0018s0098 Kaladp0050s0084 Kaladp0824s0030 Kaladp0032s0223 Kaladp0033s0263 Kaladp0055s0500 Kaladp0076s0247
Kaladp0008s0024 Kaladp0032s0097 Kaladp0016s0178 Kaladp0060s0207 Kaladp0192s0027 Kaladp0050s0046 Kaladp1222s0075 Kaladp0518s0001 Kaladp0063s0053 Kaladp0423s0005 Kaladp0021s0037 Kaladp0006s0086 Kaladp0048s0028 Kaladp0076s0365 Kaladp0011s0523 Kaladp0020s0059 Kaladp0023s0052 Kaladp0039s0718 Kaladp0018s0099 Kaladp0092s0081 Kaladp0008s0629 Kaladp0033s0286 Kaladp0057s0054 Kaladp0095s0135 Kaladp0026s0081
Kaladp0018s0051 Kaladp0031s0120 Kaladp0057s0017 Kaladp0012s0068 Kaladp0011s1119 Kaladp0051s0013 Kaladp1119s0003 Kaladp0011s0310 Kaladp0011s0468 Kaladp0493s0003 Kaladp0015s0061 Kaladp0043s0250 Kaladp0076s0320 Kaladp0064s0167 Kaladp0059s0109 Kaladp0048s0413 Kaladp0024s0499 Kaladp0065s0001 Kaladp0016s0018 Kaladp0249s0002 Kaladp0050s0241 Kaladp0046s0256 Kaladp0084s0080 Kaladp0084s0085 Kaladp0101s0141
Kaladp0098s0097 Kaladp0103s0025 Kaladp0011s0182 Kaladp0094s0089 Kaladp0050s0088 Kaladp0008s0230 Kaladp0033s0083 Kaladp0964s0012 Kaladp1207s0003 Kaladp0095s0658 Kaladp0578s0001 Kaladp0671s0027 Kaladp0036s0030 Kaladp0091s0115 Kaladp0053s0141 Kaladp0064s0022 Kaladp0095s0409 Kaladp0010s0090 Kaladp0008s0767 Kaladp0049s0056 Kaladp0039s0059 Kaladp0039s0696 Kaladp0003s0078 Kaladp0585s0001 Kaladp0024s0625
Kaladp0068s0033 Kaladp0024s0942 Kaladp0071s0078 Kaladp0095s0590 Kaladp0024s0769 Kaladp0108s0013 Kaladp0091s0175 Kaladp0058s0222 Kaladp0042s0017 Kaladp0093s0039 Kaladp0003s0088 Kaladp0095s0689 Kaladp0834s0004 Kaladp0071s0157 Kaladp0458s0001 Kaladp0010s0043 Kaladp0059s0148 Kaladp0055s0201 Kaladp1042s0001 Kaladp0016s0145 Kaladp0057s0027 Kaladp0016s0009 Kaladp0656s0002 Kaladp0036s0234 Kaladp1119s0001
Kaladp0053s0052 Kaladp0046s0017 Kaladp0095s0197 Kaladp0101s0118 Kaladp1240s0006 Kaladp0011s0292 Kaladp1129s0006 Kaladp0055s0068 Kaladp0067s0140 Kaladp0297s0001 Kaladp0072s0010 Kaladp0050s0303 Kaladp0065s0004 Kaladp0008s0227 Kaladp1002s0007 Kaladp0031s0011 Kaladp0058s0022 Kaladp0008s0672 Kaladp0060s0242 Kaladp0040s0339 Kaladp0068s0079 Kaladp0520s0004 Kaladp0076s0060 Kaladp0076s0196 Kaladp0033s0180
Kaladp0493s0008 Kaladp0060s0253 Kaladp0015s0071 Kaladp0019s0093 Kaladp0039s0143 Kaladp0488s0017 Kaladp0053s0279 Kaladp0048s0155 Kaladp0076s0416 Kaladp0003s0085 Kaladp0048s0039 Kaladp0015s0165 Kaladp0053s0161 Kaladp0051s0081 Kaladp0192s0014 Kaladp0040s0432 Kaladp0012s0105 Kaladp0095s0039 Kaladp0091s0015 Kaladp0082s0071 Kaladp1260s0008 Kaladp0055s0427 Kaladp0012s0109 Kaladp0053s0015 Kaladp0131s0007
Kaladp0809s0099 Kaladp0039s0122 Kaladp0032s0043 Kaladp0088s0099 Kaladp0091s0122 Kaladp0039s0357 Kaladp0019s0074 Kaladp0087s0202 Kaladp0671s0005 Kaladp0089s0037 Kaladp0050s0285 Kaladp0433s0004 Kaladp0050s0284 Kaladp0099s0047 Kaladp0003s0058 Kaladp0068s0100 Kaladp0351s0028 Kaladp0045s0491 Kaladp0053s0461 Kaladp0247s0006 Kaladp0131s0008 Kaladp0011s1323 Kaladp0011s0274 Kaladp0011s0296 Kaladp0024s0897
Kaladp0024s0059 Kaladp0011s0049 Kaladp0011s0085 Kaladp0084s0075 Kaladp0011s1273 Kaladp0965s0008 Kaladp0037s0067 Kaladp0423s0011 Kaladp0085s0053 Kaladp0021s0090 Kaladp0008s0094 Kaladp0020s0198 Kaladp0016s0002 Kaladp0865s0002 Kaladp1222s0074 Kaladp0033s0037 Kaladp0082s0140 Kaladp0101s0105 Kaladp0218s0001 Kaladp0073s0090 Kaladp0092s0062 Kaladp0101s0119 Kaladp0023s0002 Kaladp0011s0113 Kaladp0809s0053
Kaladp0062s0218 Kaladp0039s0607 Kaladp0042s0298 Kaladp0095s0720 Kaladp0016s0382 Kaladp0080s0092 Kaladp0001s0127 Kaladp0172s0020 Kaladp0071s0236 Kaladp0008s0477 Kaladp0022s0123 Kaladp0080s0066 Kaladp0577s0016 Kaladp0043s0219 Kaladp0086s0004 Kaladp0087s0088 Kaladp0075s0006 Kaladp0011s0986 Kaladp0048s0162 Kaladp0046s0057 Kaladp0048s0033 Kaladp0094s0140 Kaladp0034s0029 Kaladp0809s0100 Kaladp0472s0024
Kaladp0011s1057 Kaladp0072s0060 Kaladp0046s0343 Kaladp1225s0001 Kaladp0045s0147 Kaladp0864s0001 Kaladp0024s0072 Kaladp0046s0140 Kaladp0102s0061 Kaladp1295s0002 Kaladp0022s0020 Kaladp0093s0161 Kaladp0822s0017 Kaladp0045s0178 Kaladp0008s0468 Kaladp0088s0006 Kaladp0007s0009 Kaladp0022s0054 Kaladp0076s0179 Kaladp1221s0022 Kaladp0714s0001 Kaladp0076s0305 Kaladp0081s0214 Kaladp0043s0186 Kaladp1272s0001
Kaladp0005s0028 Kaladp0092s0080 Kaladp0039s0522 Kaladp0048s0971 Kaladp0809s0083 Kaladp0055s0453 Kaladp0030s0086 Kaladp0011s0025 Kaladp0094s0133 Kaladp0001s0318 Kaladp0024s0856 Kaladp0068s0298 Kaladp0061s0007 Kaladp0061s0066 Kaladp0091s0117 Kaladp0011s0112 Kaladp1077s0002 Kaladp0068s0291 Kaladp0022s0137 Kaladp1073s0001 Kaladp0674s0181 Kaladp0010s0089 Kaladp0926s0009 Kaladp0039s0351 Kaladp0095s0439
Kaladp0032s0156 Kaladp0065s0031 Kaladp0039s0589 Kaladp0011s0984 Kaladp0011s0608 Kaladp0096s0084 Kaladp0018s0089 Kaladp0023s0004 Kaladp0322s0001 Kaladp0081s0302 Kaladp0060s0041 Kaladp0058s0388 Kaladp0055s0254 Kaladp0064s0014 Kaladp0018s0290 Kaladp0054s0010 Kaladp0028s0071 Kaladp0493s0002 Kaladp0051s0009 Kaladp0101s0174 Kaladp0056s0155 Kaladp0008s0474 Kaladp0003s0160 Kaladp0070s0178 Kaladp0964s0035
Kaladp0093s0038 Kaladp1240s0005 Kaladp0016s0109 Kaladp0053s0484 Kaladp0032s0010 Kaladp0039s0531 Kaladp0008s0918 Kaladp0113s0001 Kaladp0055s0289 Kaladp0081s0293 Kaladp0068s0195 Kaladp0032s0150 Kaladp0955s0005 Kaladp0064s0165 Kaladp0071s0355 Kaladp0674s0100 Kaladp0037s0149 Kaladp0014s0001 Kaladp0054s0013 Kaladp0640s0003 Kaladp0048s0791 Kaladp1221s0045 Kaladp0034s0221 Kaladp0019s0133 Kaladp0011s0053
Kaladp0038s0070 Kaladp0064s0070 Kaladp0822s0006 Kaladp0088s0096 Kaladp0024s0894 Kaladp0094s0050 Kaladp0062s0192 Kaladp0031s0105 Kaladp0271s0001 Kaladp0515s0048 Kaladp0060s0073 Kaladp0045s0090 Kaladp0011s0087 Kaladp0074s0052 Kaladp0902s0006 Kaladp0321s0001 Kaladp0067s0007 Kaladp0046s0115 Kaladp0062s0193 Kaladp0083s0051 Kaladp1045s0001 Kaladp0079s0018 Kaladp0037s0103 Kaladp0733s0003 Kaladp0030s0119
Kaladp0037s0121 Kaladp0844s0009 Kaladp0028s0098 Kaladp0049s0043 Kaladp0095s0434 Kaladp0053s0281 Kaladp0009s0014 Kaladp0072s0024 Kaladp0059s0174 Kaladp0080s0133 Kaladp0067s0113 Kaladp0033s0184 Kaladp0079s0108 Kaladp0022s0168 Kaladp0087s0027 Kaladp0515s0126 Kaladp0011s0211 Kaladp0674s0007 Kaladp0011s1272

Regulon: Kaladp0008s0226 targets
